EMBL GEMs Carnobacterium inhibens subsp gilichinskyi WN1359: Glycine and Serine Metabolism
Organism: Carnobacterium inhibens subsp gilichinskyi WN1359
8 reactions and 6 genes.
The model file names no subsystems; reactions are grouped by the subsystem or pathway that their identifiers have in BiGG, VMH, KEGG or MetaCyc, so a group may be only a fragment of its pathway.

1. D-serine dehydrogenase (DSERDHr)
   Nicotinamide adenine dinucleotide phosphate + D-Serine <-> 2-Aminomalonate semialdehyde + H+ + Nicotinamide adenine dinucleotide phosphate - reduced  (cytosol)

2. L-serine dehydrogenase (LSERDHr), EC 1.1.1.276
   Nicotinamide adenine dinucleotide phosphate + L-Serine <-> 2-Aminomalonate semialdehyde + H+ + Nicotinamide adenine dinucleotide phosphate - reduced  (cytosol)
   Genes: WP_023178025.1

3. Glycine hydroxymethyltransferase, reversible (GHMT2r), EC 2.1.2.1
   L-Serine + 5,6,7,8-Tetrahydrofolate <-> Glycine + H2O + 5,10-Methylenetetrahydrofolate  (cytosol)
   Genes: WP_023178637.1

4. Phosphoglycerate dehydrogenase (PGCD), EC 1.1.1.95
   3-Phospho-D-glycerate + Nicotinamide adenine dinucleotide -> 3-Phosphohydroxypyruvate + H+ + Nicotinamide adenine dinucleotide - reduced  (cytosol)
   Genes: WP_023176875.1

5. Phosphoserine transaminase (PSERT), EC 2.6.1.52
   3-Phosphohydroxypyruvate + L-Glutamate -> 2-Oxoglutarate + O-Phospho-L-serine  (cytosol)
   Genes: WP_023176873.1

6. Sarcosine oxidase (SARCOX), EC 1.5.3.1
   H2O + O2 + Sarcosine -> Formaldehyde + Glycine + Hydrogen peroxide  (cytosol)
   Genes: WP_023176719.1

7. D-serine deaminase (SERD_D), EC 4.3.1.18
   D-Serine -> Ammonium + Pyruvate  (cytosol)
   Genes: WP_023178230.1

8. L-threonine dehydrogenase (THRD), EC 1.1.1.103
   Nicotinamide adenine dinucleotide + L-Threonine -> L-2-Amino-3-oxobutanoate + H+ + Nicotinamide adenine dinucleotide - reduced  (cytosol)